MapMan bin: Carbohydrate metabolism > oligosaccharide metabolism > alpha-galactosidase (AGAL)
Species: Cucumis sativus
Database: MapMan bin assignment (MapMan store resource 536)
Identifier: 3.4.6
Parent bin: Carbohydrate metabolism > oligosaccharide metabolism

Genes assigned to this bin (3):
- csav3_5g010860
- csav3_5g029180
- csav3_5g029190
